EMBL GEMs Sanguibacter gelidistatuariae ISLP 3: Glycerophospholipid metabolism
Organism: Sanguibacter gelidistatuariae ISLP 3
101 reactions and 12 genes.
The model file names no subsystems; reactions are grouped by the subsystem or pathway that their identifiers have in BiGG, VMH, KEGG or MetaCyc, so a group may be only a fragment of its pathway.

reaction | equation | compartment | EC | gene rule | PMID
2AGPEAT120: 2-acyl-glycerophospho-ethanolamine acyltransferase (n-C12:0) | 2-Acyl-sn-glycero-3-phosphoethanolamine (n-C12:0) + ATP + Dodecanoate (n-C12:0) -> AMP + Phosphatidylethanolamine (didodecanoyl, n-C12:0) + Diphosphate | cytosol | - | WP_093186554.1 | -
2AGPEAT140: 2-acyl-glycerophospho-ethanolamine acyltransferase (n-C14:0) | 2-Acyl-sn-glycero-3-phosphoethanolamine (n-C14:0) + ATP + Tetradecanoate (n-C14:0) -> AMP + Phosphatidylethanolamine (ditetradecanoyl, n-C14:0) + Diphosphate | cytosol | - | WP_093186554.1 | -
2AGPEAT160: 2-acyl-glycerophospho-ethanolamine acyltransferase (n-C16:0) | 2-Acyl-sn-glycero-3-phosphoethanolamine (n-C16:0) + ATP + Hexadecanoate (n-C16:0) -> AMP + Phosphatidylethanolamine (dihexadecanoyl, n-C16:0) + Diphosphate | cytosol | 2.3.1.40 | WP_093186554.1 | -
2AGPEAT180: 2-acyl-glycerophospho-ethanolamine acyltransferase (n-C18:0) | 2-Acyl-sn-glycero-3-phosphoethanolamine (n-C18:0) + ATP + Octadecanoate (n-C18:0) -> AMP + Phosphatidylethanolamine (dioctadecanoyl, n-C18:0) + Diphosphate | cytosol | 2.3.1.40 | WP_093186554.1 | -
2AGPEAT181: 2-acyl-glycerophospho-ethanolamine acyltransferase (n-C18:1) | 2-Acyl-sn-glycero-3-phosphoethanolamine (n-C18:1) + ATP + Octadecenoate (n-C18:1) -> AMP + Phosphatidylethanolamine (dioctadec-11-enoyl, n-C18:1) + Diphosphate | cytosol | - | WP_093186554.1 | -
2AGPGAT120: 2-acyl-glycerophospho-glycerol acyltransferase (n-C12:0) | 2-Acyl-sn-glycero-3-phosphoglycerol (n-C12:0) + ATP + Dodecanoate (n-C12:0) -> AMP + Phosphatidylglycerol (didodecanoyl, n-C12:0) + Diphosphate | cytosol | - | WP_093186554.1 | -
2AGPGAT140: 2-acyl-glycerophospho-glycerol acyltransferase (n-C14:0) | 2-Acyl-sn-glycero-3-phosphoglycerol (n-C14:0) + ATP + Tetradecanoate (n-C14:0) -> AMP + Phosphatidylglycerol (ditetradecanoyl, n-C14:0) + Diphosphate | cytosol | - | WP_093186554.1 | -
2AGPGAT160: 2-acyl-glycerophospho-glycerol acyltransferase (n-C16:0) | 2-Acyl-sn-glycero-3-phosphoglycerol (n-C16:0) + ATP + Hexadecanoate (n-C16:0) -> AMP + Phosphatidylglycerol (dihexadecanoyl, n-C16:0) + Diphosphate | cytosol | - | WP_093186554.1 | -
2AGPGAT181: 2-acyl-glycerophospho-glycerol acyltransferase (n-C18:1) | 2-Acyl-sn-glycero-3-phosphoglycerol (n-C18:1) + ATP + Octadecenoate (n-C18:1) -> AMP + Phosphatidylglycerol (dioctadec-11-enoyl, n-C18:1) + Diphosphate | cytosol | - | WP_093186554.1 | -
ALR4x: Aldose reductase (acetol) | Acetol + H+ + NADH -> (R)-Propane-1,2-diol + NAD+ | cytosol | - | - | -
DAGK141: Diacylglycerol kinase (n-C14:1) | 1,2-Diacyl-sn-glycerol (ditetradec-7-enoyl, n-C14:1) + ATP -> ADP + H+ + 1,2-ditetradec-7-enoyl-sn-glycerol 3-phosphate | cytosol | - | - | -
DASYN141: CDP-diacylglycerol synthetase (n-C14:1) | CTP + H+ + 1,2-ditetradec-7-enoyl-sn-glycerol 3-phosphate -> CDP-1,2-ditetradec-7-enoylglycerol + Diphosphate | cytosol | 2.7.7.41 | WP_093186552.1 | -
PGSA141: Phosphatidylglycerol synthase (n-C14:1) | CDP-1,2-ditetradec-7-enoylglycerol + Glycerol 3-phosphate -> CMP + H+ + Phosphatidylglycerophosphate (ditetradec-7-enoyl, n-C14:1) | cytosol | - | - | -
PGPP141: Phosphatidylglycerol phosphate phosphatase (n-C14:1) | H2O + Phosphatidylglycerophosphate (ditetradec-7-enoyl, n-C14:1) -> Phosphatidylglycerol (ditetradec-7-enoyl, n-C14:1) + Phosphate | cytosol | - | - | -
DAGK160: Diacylglycerol kinase (n-C16:0) | 1,2-Diacyl-sn-glycerol (dihexadecanoyl, n-C16:0) + ATP -> ADP + H+ + 1,2-dihexadecanoyl-sn-glycerol 3-phosphate | cytosol | 2.7.1.107 | - | -
DASYN160: CDP-diacylglycerol synthetase (n-C16:0) | CTP + H+ + 1,2-dihexadecanoyl-sn-glycerol 3-phosphate -> CDP-1,2-dihexadecanoylglycerol + Diphosphate | cytosol | 2.7.7.41 | WP_093183076.1 or WP_093186552.1 | -
PGSA160: Phosphatidylglycerol synthase (n-C16:0) | CDP-1,2-dihexadecanoylglycerol + Glycerol 3-phosphate -> CMP + H+ + Phosphatidylglycerophosphate (dihexadecanoyl, n-C16:0) | cytosol | 2.7.8.5 | WP_093182549.1 or WP_093183129.1 | -
DAGK161: Diacylglycerol kinase (n-C16:1) | 1,2-Diacyl-sn-glycerol (dihexadec-9-enoyl, n-C16:1) + ATP -> ADP + H+ + 1,2-dihexadec-9-enoyl-sn-glycerol 3-phosphate | cytosol | - | - | -
DASYN161: CDP-diacylglycerol synthetase (n-C16:1) | CTP + H+ + 1,2-dihexadec-9-enoyl-sn-glycerol 3-phosphate -> CDP-1,2-dihexadec-9-enoylglycerol + Diphosphate | cytosol | 2.7.7.41 | WP_093186552.1 | -
PGSA161: Phosphatidylglycerol synthase (n-C16:1) | CDP-1,2-dihexadec-9-enoylglycerol + Glycerol 3-phosphate -> CMP + H+ + Phosphatidylglycerophosphate (dihexadec-9-enoyl, n-C16:1) | cytosol | 2.7.8.5 | - | -
PGPP161: Phosphatidylglycerol phosphate phosphatase (n-C16:1) | H2O + Phosphatidylglycerophosphate (dihexadec-9-enoyl, n-C16:1) -> Phosphatidylglycerol (dihexadec-9-enoyl, n-C16:1) + Phosphate | cytosol | 3.1.3.27 | - | -
GPDDA1: Glycerophosphodiester phosphodiesterase (Glycerophosphocholine) | Sn-Glycero-3-phosphocholine + H2O -> Choline + Glycerol 3-phosphate + H+ | cytosol | 3.1.4.46 | WP_093181778.1 or WP_093182420.1 | -
G3PAT120: Glycerol-3-phosphate acyltransferase (C12:0) | Dodecanoyl-ACP (n-C12:0ACP) + Glycerol 3-phosphate -> 1-dodecanoyl-sn-glycerol 3-phosphate + Acyl carrier protein | cytosol | 2.3.1.15 | - | -
AGPAT120: 1-tetradecanoyl-sn-glycerol 3-phosphate O-acyltransferase (n-C12:0) | 1-dodecanoyl-sn-glycerol 3-phosphate + Dodecanoyl-ACP (n-C12:0ACP) -> Acyl carrier protein + 1,2-didodecanoyl-sn-glycerol 3-phosphate | cytosol | 2.3.1.51 | WP_093186554.1 | -
DASYN120: CDP-diacylglycerol synthetase (n-C12:0) | CTP + H+ + 1,2-didodecanoyl-sn-glycerol 3-phosphate -> CDP-1,2-didodecanoylglycerol + Diphosphate | cytosol | 2.7.7.41 | WP_093186552.1 | -
PGSA120: Phosphatidylglycerol synthase (n-C12:0) | CDP-1,2-didodecanoylglycerol + Glycerol 3-phosphate -> CMP + H+ + Phosphatidylglycerophosphate (didodecanoyl, n-C12:0) | cytosol | 2.7.8.5 | - | -
G3PAT140: Glycerol-3-phosphate acyltransferase (C14:0) | Glycerol 3-phosphate + Myristoyl-ACP (n-C14:0ACP) -> 1-tetradecanoyl-sn-glycerol 3-phosphate + Acyl carrier protein | cytosol | 2.3.1.15 | - | -
AGPAT140: 1-tetradecanoyl-sn-glycerol 3-phosphate O-acyltransferase (n-C14:0) | 1-tetradecanoyl-sn-glycerol 3-phosphate + Myristoyl-ACP (n-C14:0ACP) -> Acyl carrier protein + 1,2-ditetradecanoyl-sn-glycerol 3-phosphate | cytosol | 2.3.1.51 | WP_093186554.1 | -
DASYN140: CDP-diacylglycerol synthetase (n-C14:0) | CTP + H+ + 1,2-ditetradecanoyl-sn-glycerol 3-phosphate -> CDP-1,2-ditetradecanoylglycerol + Diphosphate | cytosol | 2.7.7.41 | WP_093186552.1 | -
PGSA140: Phosphatidylglycerol synthase (n-C14:0) | CDP-1,2-ditetradecanoylglycerol + Glycerol 3-phosphate -> CMP + H+ + Phosphatidylglycerophosphate (ditetradecanoyl, n-C14:0) | cytosol | - | - | -
G3PAT141: Glycerol-3-phosphate acyltransferase (C14:1) | Glycerol 3-phosphate + Cis-tetradec-7-enoyl-[acyl-carrier protein] (n-C14:1) -> 1-tetradec-7-enoyl-sn-glycerol 3-phosphate + Acyl carrier protein | cytosol | 2.3.1.15 | - | -
AGPAT141: 1-tetradec-7-enoyl-sn-glycerol 3-phosphate O-acyltransferase (n-C14:1) | 1-tetradec-7-enoyl-sn-glycerol 3-phosphate + Cis-tetradec-7-enoyl-[acyl-carrier protein] (n-C14:1) -> Acyl carrier protein + 1,2-ditetradec-7-enoyl-sn-glycerol 3-phosphate | cytosol | 2.3.1.51 | WP_093186554.1 | -
G3PAT160: Glycerol-3-phosphate acyltransferase (C16:0) | Glycerol 3-phosphate + Palmitoyl-ACP (n-C16:0ACP) -> 1-hexadecanoyl-sn-glycerol 3-phosphate + Acyl carrier protein | cytosol | 2.3.1.15 | - | -
AGPAT160: 1-hexadecanoyl-sn-glycerol 3-phosphate O-acyltransferase (n-C16:0) | 1-hexadecanoyl-sn-glycerol 3-phosphate + Palmitoyl-ACP (n-C16:0ACP) -> Acyl carrier protein + 1,2-dihexadecanoyl-sn-glycerol 3-phosphate | cytosol | 2.3.1.51 | WP_093184321.1 or WP_093186554.1 | -
G3PAT161: Glycerol-3-phosphate acyltransferase (C16:1) | Glycerol 3-phosphate + Cis-hexadec-9-enoyl-[acyl-carrier protein] (n-C16:1) -> 1-hexadec-9-enoyl-sn-glycerol 3-phosphate + Acyl carrier protein | cytosol | 2.3.1.15 | - | -
AGPAT161: 1-hexadec-7-enoyl-sn-glycerol 3-phosphate O-acyltransferase (n-C16:1) | 1-hexadec-9-enoyl-sn-glycerol 3-phosphate + Cis-hexadec-9-enoyl-[acyl-carrier protein] (n-C16:1) -> Acyl carrier protein + 1,2-dihexadec-9-enoyl-sn-glycerol 3-phosphate | cytosol | 2.3.1.51 | WP_093186554.1 | -
G3PAT180: Glycerol-3-phosphate acyltransferase (C18:0) | Glycerol 3-phosphate + Octadecanoyl-ACP (n-C18:0ACP) -> 1-octadecanoyl-sn-glycerol 3-phosphate + Acyl carrier protein | cytosol | 2.3.1.15 | - | -
AGPAT180: 1-octadecanoyl-sn-glycerol 3-phosphate O-acyltransferase (n-C18:0) | 1-octadecanoyl-sn-glycerol 3-phosphate + Octadecanoyl-ACP (n-C18:0ACP) -> Acyl carrier protein + 1,2-dioctadecanoyl-sn-glycerol 3-phosphate | cytosol | 2.3.1.51 | WP_093186554.1 | -
DASYN180: CDP-diacylglycerol synthetase (n-C18:0) | CTP + H+ + 1,2-dioctadecanoyl-sn-glycerol 3-phosphate -> CDP-1,2-dioctadecanoylglycerol + Diphosphate | cytosol | 2.7.7.41 | WP_093186552.1 | -
PGSA180: Phosphatidylglycerol synthase (n-C18:0) | CDP-1,2-dioctadecanoylglycerol + Glycerol 3-phosphate -> CMP + H+ + Phosphatidylglycerophosphate (dioctadecanoyl, n-C18:0) | cytosol | 2.7.8.5 | - | -
PGPP180: Phosphatidylglycerol phosphate phosphatase (n-C18:0) | H2O + Phosphatidylglycerophosphate (dioctadecanoyl, n-C18:0) -> Phosphatidylglycerol (dioctadecanoyl, n-C18:0) + Phosphate | cytosol | 3.1.3.27 | - | -
G3PAT181: Glycerol-3-phosphate acyltransferase (C18:1) | Glycerol 3-phosphate + Cis-octadec-11-enoyl-[acyl-carrier protein] (n-C18:1) -> 1-octadec-11-enoyl-sn-glycerol 3-phosphate + Acyl carrier protein | cytosol | 2.3.1.15 | - | -
AGPAT181: 1-octadec-7-enoyl-sn-glycerol 3-phosphate O-acyltransferase (n-C18:1) | 1-octadec-11-enoyl-sn-glycerol 3-phosphate + Cis-octadec-11-enoyl-[acyl-carrier protein] (n-C18:1) -> Acyl carrier protein + 1,2-dioctadec-11-enoyl-sn-glycerol 3-phosphate | cytosol | 2.3.1.51 | WP_093186554.1 | -
DASYN181: CDP-diacylglycerol synthetase (n-C18:1) | CTP + H+ + 1,2-dioctadec-11-enoyl-sn-glycerol 3-phosphate -> CDP-1,2-dioctadec-11-enoylglycerol + Diphosphate | cytosol | 2.7.7.41 | WP_093186552.1 | -
PGSA181: Phosphatidylglycerol synthase (n-C18:1) | CDP-1,2-dioctadec-11-enoylglycerol + Glycerol 3-phosphate -> CMP + H+ + Phosphatidylglycerophosphate (dioctadec-11-enoyl, n-C18:1) | cytosol | 2.7.8.5 | - | -
G3PD1: Glycerol-3-phosphate dehydrogenase (NAD) | Glycerol 3-phosphate + NAD+ <-> Dihydroxyacetone phosphate + H+ + NADH | cytosol | 1.1.1.94 | WP_093183650.1 or WP_093185515.1 or WP_093186108.1 | -
GPDDA2: Glycerophosphodiester phosphodiesterase (Glycerophosphoethanolamine) | Sn-Glycero-3-phosphoethanolamine + H2O -> Ethanolamine + Glycerol 3-phosphate + H+ | cytosol | 3.1.4.46 | WP_093181778.1 or WP_093182420.1 | -
GPDDA3: Glycerophosphodiester phosphodiesterase (Glycerophosphoserine) | Glycerophosphoserine + H2O -> Glycerol 3-phosphate + H+ + L-Serine | cytosol | 3.1.4.46 | WP_093181778.1 or WP_093182420.1 | -
GPDDA4: Glycerophosphodiester phosphodiesterase (Glycerophosphoglycerol) | Glycerophosphoglycerol + H2O -> Glycerol + Glycerol 3-phosphate + H+ | cytosol | 3.1.4.46 | WP_093181778.1 or WP_093182420.1 | -
GPDDA5: Glycerophosphodiester phosphodiesterase (Glycerophosphoinositol) | Sn-Glycero-3-phospho-1-inositol + H2O -> Glycerol 3-phosphate + H+ + Myo-Inositol | cytosol | 3.1.4.44 | WP_093181778.1 or WP_093182420.1 | -
LPLIPAL2A141: Lysophospholipase L2 (2-acylglycerophosphotidate, n-C14:1) | 2-tetradec-7-enoyl-sn-glycerol 3-phosphate + H2O -> Glycerol 3-phosphate + 2 H+ + Tetradecenoate (n-C14:1) | cytosol | 3.1.1.5 | - | -
2AGPEAT141: 2-acyl-glycerophospho-ethanolamine acyltransferase (n-C14:1) | 2-Acyl-sn-glycero-3-phosphoethanolamine (n-C14:1) + ATP + Tetradecenoate (n-C14:1) -> AMP + Phosphatidylethanolamine (ditetradec-7-enoyl, n-C14:1) + Diphosphate | cytosol | - | WP_093186554.1 | -
LPLIPAL2A161: Lysophospholipase L2 (2-acylglycerophosphotidate, n-C16:1) | 2-hexadec-9-enoyl-sn-glycerol 3-phosphate + H2O -> Glycerol 3-phosphate + 2 H+ + Hexadecenoate (n-C16:1) | cytosol | - | - | -
2AGPEAT161: 2-acyl-glycerophospho-ethanolamine acyltransferase (n-C16:1) | 2-Acyl-sn-glycero-3-phosphoethanolamine (n-C16:1) + ATP + Hexadecenoate (n-C16:1) -> AMP + Phosphatidylethanolamine (dihexadec-9enoyl, n-C16:1) + Diphosphate | cytosol | - | WP_093186554.1 | -
PGPP120pp: Phosphatidylglycerol phosphate phosphatase (periplasm, n-C14:0) | H2O + Phosphatidylglycerophosphate (didodecanoyl, n-C12:0) -> Phosphatidylglycerol (didodecanoyl, n-C12:0) + Phosphate | periplasm | 3.1.3.27 | - | -
CLPNS120pp: Cardiolipin synthase (periplasmic, n-C12:0) | 2 Phosphatidylglycerol (didodecanoyl, n-C12:0) <-> Cardiolipin (tetradodecanoyl, n-C12:0) + Glycerol | periplasm | - | WP_093180335.1 | -
CLPNH120pp: Cardiolipin hydrolase (periplasm, n-C12:0) | Cardiolipin (tetradodecanoyl, n-C12:0) + H2O -> H+ + 1,2-didodecanoyl-sn-glycerol 3-phosphate + Phosphatidylglycerol (didodecanoyl, n-C12:0) | periplasm | - | - | -
PLIPA2A120pp: Phospholipase A2 (phosphatidate, n-C12:0) (periplasm) | H2O + 1,2-didodecanoyl-sn-glycerol 3-phosphate -> 1-dodecanoyl-sn-glycerol 3-phosphate + Dodecanoate (n-C12:0) + H+ | periplasm | 3.1.1.4 | - | -
LPLIPAL1A120pp: Lysophospholipase L1 (2-acylglycerophosphotidate, n-C12:0) (periplasm) | 1-dodecanoyl-sn-glycerol 3-phosphate + H2O -> Dodecanoate (n-C12:0) + Glycerol 3-phosphate + H+ | periplasm | 3.1.1.5 | - | -
PLIPA1G120pp: Phospholipase A1 (phosphatidylglycerol, n-C12:0) (periplasm) | H2O + Phosphatidylglycerol (didodecanoyl, n-C12:0) -> 2-Acyl-sn-glycero-3-phosphoglycerol (n-C12:0) + Dodecanoate (n-C12:0) + H+ | periplasm | - | - | -
CLPNS140pp: Cardiolipin synthase (periplasmic, n-C14:0) | 2 Phosphatidylglycerol (ditetradecanoyl, n-C14:0) <-> Cardiolipin (tetratetradecanoyl, n-C14:0) + Glycerol | periplasm | - | WP_093180335.1 | -
CLPNH140pp: Cardiolipin hydrolase (periplasm, n-C14:0) | Cardiolipin (tetratetradecanoyl, n-C14:0) + H2O -> H+ + 1,2-ditetradecanoyl-sn-glycerol 3-phosphate + Phosphatidylglycerol (ditetradecanoyl, n-C14:0) | periplasm | - | - | -
PLIPA2A140pp: Phospholipase A2 (phosphatidate, n-C14:0) (periplasm) | H2O + 1,2-ditetradecanoyl-sn-glycerol 3-phosphate -> 1-tetradecanoyl-sn-glycerol 3-phosphate + H+ + Tetradecanoate (n-C14:0) | periplasm | 3.1.1.4 | - | -
LPLIPAL1A140pp: Lysophospholipase L1 (2-acylglycerophosphotidate, n-C14:0) (periplasm) | 1-tetradecanoyl-sn-glycerol 3-phosphate + H2O -> Glycerol 3-phosphate + H+ + Tetradecanoate (n-C14:0) | periplasm | 3.1.1.5 | - | -
PLIPA1G140pp: Phospholipase A1 (phosphatidylglycerol, n-C14:0) (periplasm) | H2O + Phosphatidylglycerol (ditetradecanoyl, n-C14:0) -> 2-Acyl-sn-glycero-3-phosphoglycerol (n-C14:0) + H+ + Tetradecanoate (n-C14:0) | periplasm | - | - | -
PLIPA2G140pp: Phospholipase A2 (phosphatidylglycerol, n-C14:0) (periplasm) | H2O + Phosphatidylglycerol (ditetradecanoyl, n-C14:0) -> 1-Acyl-sn-glycero-3-phosphoglycerol (n-C14:0) + H+ + Tetradecanoate (n-C14:0) | periplasm | - | - | -
LPLIPAL1G140pp: Lysophospholipase L1 (2-acylglycerophosphoglycerol, n-C14:0) (periplasm) | 1-Acyl-sn-glycero-3-phosphoglycerol (n-C14:0) + H2O -> Glycerophosphoglycerol + H+ + Tetradecanoate (n-C14:0) | periplasm | - | - | -
CLPNS141pp: Cardiolipin synthase (periplasmic, n-C14:1) | 2 Phosphatidylglycerol (ditetradec-7-enoyl, n-C14:1) <-> Cardiolipin (tetratetradec-7-enoyl, n-C14:1) + Glycerol | periplasm | - | WP_093180335.1 | -
CLPNH141pp: Cardiolipin hydrolase (periplasm, n-C14:1) | Cardiolipin (tetratetradec-7-enoyl, n-C14:1) + H2O -> H+ + 1,2-ditetradec-7-enoyl-sn-glycerol 3-phosphate + Phosphatidylglycerol (ditetradec-7-enoyl, n-C14:1) | periplasm | - | - | -
PAPA141pp: Phosphatidate phosphatase (periplasmic, n-C14:1) | H2O + 1,2-ditetradec-7-enoyl-sn-glycerol 3-phosphate -> 1,2-Diacyl-sn-glycerol (ditetradec-7-enoyl, n-C14:1) + Phosphate | periplasm | - | - | -
PLIPA1A141pp: Phospholipase A1 (phosphatidate, n-C14:1) (periplasm) | H2O + 1,2-ditetradec-7-enoyl-sn-glycerol 3-phosphate -> 2-tetradec-7-enoyl-sn-glycerol 3-phosphate + Tetradecenoate (n-C14:1) | periplasm | 3.1.1.32 | - | -
CLPNS160pp: Cardiolipin synthase (periplasmic, n-C16:0) | 2 Phosphatidylglycerol (dihexadecanoyl, n-C16:0) <-> Cardiolipin (tetrahexadecanoyl, n-C16:0) + Glycerol | periplasm | - | WP_093180335.1 | -
CLPNH160pp: Cardiolipin hydrolase (periplasm, n-C16:0) | Cardiolipin (tetrahexadecanoyl, n-C16:0) + H2O -> H+ + 1,2-dihexadecanoyl-sn-glycerol 3-phosphate + Phosphatidylglycerol (dihexadecanoyl, n-C16:0) | periplasm | - | - | -
PAPA160pp: Phosphatidate phosphatase (periplasmic, n-C16:0) | H2O + 1,2-dihexadecanoyl-sn-glycerol 3-phosphate -> 1,2-Diacyl-sn-glycerol (dihexadecanoyl, n-C16:0) + Phosphate | periplasm | 3.1.3.4 | - | -
PLIPA2A160pp: Phospholipase A2 (phosphatidate, n-C16:0) (periplasm) | H2O + 1,2-dihexadecanoyl-sn-glycerol 3-phosphate -> 1-hexadecanoyl-sn-glycerol 3-phosphate + H+ + Hexadecanoate (n-C16:0) | periplasm | 3.1.1.4 | - | -
LPLIPAL1A160pp: Lysophospholipase L1 (2-acylglycerophosphotidate, n-C16:0) (periplasm) | 1-hexadecanoyl-sn-glycerol 3-phosphate + H2O -> Glycerol 3-phosphate + H+ + Hexadecanoate (n-C16:0) | periplasm | 3.1.1.5 | - | -
PLIPA1G160pp: Phospholipase A1 (phosphatidylglycerol, n-C16:0) (periplasm) | H2O + Phosphatidylglycerol (dihexadecanoyl, n-C16:0) -> 2-Acyl-sn-glycero-3-phosphoglycerol (n-C16:0) + H+ + Hexadecanoate (n-C16:0) | periplasm | - | - | -
CLPNS161pp: Cardiolipin synthase (periplasmic, n-C16:1) | 2 Phosphatidylglycerol (dihexadec-9-enoyl, n-C16:1) <-> Cardiolipin (tetrahexadec-9-enoyl, n-C16:1) + Glycerol | periplasm | - | WP_093180335.1 | -
CLPNH161pp: Cardiolipin hydrolase (periplasm, n-C16:1) | Cardiolipin (tetrahexadec-9-enoyl, n-C16:1) + H2O -> H+ + 1,2-dihexadec-9-enoyl-sn-glycerol 3-phosphate + Phosphatidylglycerol (dihexadec-9-enoyl, n-C16:1) | periplasm | - | - | -
PAPA161pp: Phosphatidate phosphatase (periplasmic, n-C16:1) | H2O + 1,2-dihexadec-9-enoyl-sn-glycerol 3-phosphate -> 1,2-Diacyl-sn-glycerol (dihexadec-9-enoyl, n-C16:1) + Phosphate | periplasm | - | - | -
PLIPA1A161pp: Phospholipase A1 (phosphatidate, n-C16:1) (periplasm) | H2O + 1,2-dihexadec-9-enoyl-sn-glycerol 3-phosphate -> 2-hexadec-9-enoyl-sn-glycerol 3-phosphate + Hexadecenoate (n-C16:1) | periplasm | - | - | -
CLPNS180pp: Cardiolipin synthase (periplasmic, n-C18:0) | 2 Phosphatidylglycerol (dioctadecanoyl, n-C18:0) <-> Cardiolipin (tetraoctadecanoyl, n-C18:0) + Glycerol | periplasm | - | WP_093180335.1 | -
CLPNH180pp: Cardiolipin hydrolase (periplasm, n-C18:0) | Cardiolipin (tetraoctadecanoyl, n-C18:0) + H2O -> H+ + 1,2-dioctadecanoyl-sn-glycerol 3-phosphate + Phosphatidylglycerol (dioctadecanoyl, n-C18:0) | periplasm | - | - | -
PLIPA2A180pp: Phospholipase A2 (phosphatidate, n-C18:0) (periplasm) | H2O + 1,2-dioctadecanoyl-sn-glycerol 3-phosphate -> 1-octadecanoyl-sn-glycerol 3-phosphate + H+ + Octadecanoate (n-C18:0) | periplasm | 3.1.1.4 | - | -
LPLIPAL1A180pp: Lysophospholipase L1 (2-acylglycerophosphotidate, n-C18:0) (periplasm) | 1-octadecanoyl-sn-glycerol 3-phosphate + H2O -> Glycerol 3-phosphate + H+ + Octadecanoate (n-C18:0) | periplasm | 3.1.1.5 | - | -
CLPNS181pp: Cardiolipin synthase (periplasmic, n-C18:1) | 2 Phosphatidylglycerol (dioctadec-11-enoyl, n-C18:1) <-> Cardiolipin (tetraoctadec-11-enoyl, n-C18:1) + Glycerol | periplasm | - | WP_093180335.1 | -
CLPNH181pp: Cardiolipin hydrolase (periplasm, n-C18:1) | Cardiolipin (tetraoctadec-11-enoyl, n-C18:1) + H2O -> H+ + 1,2-dioctadec-11-enoyl-sn-glycerol 3-phosphate + Phosphatidylglycerol (dioctadec-11-enoyl, n-C18:1) | periplasm | - | - | -
PLIPA2A181pp: Phospholipase A2 (phosphatidate, n-C18:1) (periplasm) | H2O + 1,2-dioctadec-11-enoyl-sn-glycerol 3-phosphate -> 1-octadec-11-enoyl-sn-glycerol 3-phosphate + H+ + Octadecenoate (n-C18:1) | periplasm | - | - | -
LPLIPAL1A181pp: Lysophospholipase L1 (2-acylglycerophosphotidate, n-C18:1) (periplasm) | 1-octadec-11-enoyl-sn-glycerol 3-phosphate + H2O -> Glycerol 3-phosphate + H+ + Octadecenoate (n-C18:1) | periplasm | - | - | -
PLIPA1G181pp: Phospholipase A1 (phosphatidylglycerol, n-C18:1) (periplasm) | H2O + Phosphatidylglycerol (dioctadec-11-enoyl, n-C18:1) -> 2-Acyl-sn-glycero-3-phosphoglycerol (n-C18:1) + H+ + Octadecenoate (n-C18:1) | periplasm | - | - | -
PGPP140pp: Phosphatidylglycerol phosphate phosphatase (periplasm, n-C14:0) | H2O + Phosphatidylglycerophosphate (ditetradecanoyl, n-C14:0) -> Phosphatidylglycerol (ditetradecanoyl, n-C14:0) + Phosphate | periplasm | - | - | -
PGPP160pp: Phosphatidylglycerol phosphate phosphatase (periplasm, n-C16:0) | H2O + Phosphatidylglycerophosphate (dihexadecanoyl, n-C16:0) -> Phosphatidylglycerol (dihexadecanoyl, n-C16:0) + Phosphate | periplasm | 3.1.3.27 | - | -
PGPP181pp: Phosphatidylglycerol phosphate phosphatase (periplasm, n-C18:1) | H2O + Phosphatidylglycerophosphate (dioctadec-11-enoyl, n-C18:1) -> Phosphatidylglycerol (dioctadec-11-enoyl, n-C18:1) + Phosphate | periplasm | 3.1.3.27 | - | -
PLIPA1E120pp: Phospholipase A1 (phosphatidylethanolamine, n-C12:0) (periplasm) | H2O + Phosphatidylethanolamine (didodecanoyl, n-C12:0) -> 2-Acyl-sn-glycero-3-phosphoethanolamine (n-C12:0) + Dodecanoate (n-C12:0) + H+ | periplasm | - | - | -
PLIPA1E140pp: Phospholipase A1 (phosphatidylethanolamine, n-C14:0) (periplasm) | H2O + Phosphatidylethanolamine (ditetradecanoyl, n-C14:0) -> 2-Acyl-sn-glycero-3-phosphoethanolamine (n-C14:0) + H+ + Tetradecanoate (n-C14:0) | periplasm | - | - | -
PLIPA1E141pp: Phospholipase A1 (phosphatidylethanolamine, n-C14:1) (periplasm) | H2O + Phosphatidylethanolamine (ditetradec-7-enoyl, n-C14:1) -> 2-Acyl-sn-glycero-3-phosphoethanolamine (n-C14:1) + H+ + Tetradecenoate (n-C14:1) | periplasm | - | - | -
PLIPA1E160pp: Phospholipase A1 (phosphatidylethanolamine, n-C16:0) (periplasm) | H2O + Phosphatidylethanolamine (dihexadecanoyl, n-C16:0) -> 2-Acyl-sn-glycero-3-phosphoethanolamine (n-C16:0) + H+ + Hexadecanoate (n-C16:0) | periplasm | 3.1.1.32 | - | -
PLIPA1E161pp: Phospholipase A1 (phosphatidylethanolamine, n-C16:1) (periplasm) | H2O + Phosphatidylethanolamine (dihexadec-9enoyl, n-C16:1) -> 2-Acyl-sn-glycero-3-phosphoethanolamine (n-C16:1) + H+ + Hexadecenoate (n-C16:1) | periplasm | - | - | -
PLIPA1E180pp: Phospholipase A1 (phosphatidylethanolamine, n-C18:0) (periplasm) | H2O + Phosphatidylethanolamine (dioctadecanoyl, n-C18:0) -> 2-Acyl-sn-glycero-3-phosphoethanolamine (n-C18:0) + H+ + Octadecanoate (n-C18:0) | periplasm | 3.1.1.32 | - | -
PLIPA1E181pp: Phospholipase A1 (phosphatidylethanolamine, n-C18:1) (periplasm) | H2O + Phosphatidylethanolamine (dioctadec-11-enoyl, n-C18:1) -> 2-Acyl-sn-glycero-3-phosphoethanolamine (n-C18:1) + H+ + Octadecenoate (n-C18:1) | periplasm | - | - | -
SO3R: Sulfite reductase | 5 H+ + 3 NADH + Sulfite -> 3 H2O + Hydrogen sulfide + 3 NAD+ | cytosol | - | - | -